Trehalose biosynthesis in Arcanobacterium buesumense

Class: Glycan biosynthesis. Proteins placed by automatic annotation (unreviewed entries).

Other members. Genes: treZ (HC352_03790, A0A6H2EKJ7)
